Pathway: Photosynthesis - antenna proteins - Prunus persica (peach)
KEGG pathway pper00196
Organism: Prunus persica (peach) (Eukaryotes > Plants > Eudicots > Rose family)
Projected from a reference pathway through KEGG orthologs, so not all of it need apply to this organism.
Class: Metabolism > Energy metabolism

Genes:
* 18768163: chlorophyll a-b binding protein 6, chloroplastic [K08907]
* 18770687: photosystem I chlorophyll a/b-binding protein 6, chloroplastic [K08908]
* 18792445: chlorophyll a-b binding protein, chloroplastic [K08908]
* 18784267: chlorophyll a-b binding protein 8, chloroplastic [K08909]
* 18777388: chlorophyll a-b binding protein P4, chloroplastic [K08910]
* 18791840: photosystem I chlorophyll a/b-binding protein 5, chloroplastic [K08911]
* 18783395: chlorophyll a-b binding protein of LHCII type 1 [K08912]
* 18778652: chlorophyll a-b binding protein of LHCII type 1 [K08912]
* 18780446: chlorophyll a-b binding protein of LHCII type 1 [K08912]
* 18783507: chlorophyll a-b binding protein of LHCII type 1 [K08912]
* 18788104: chlorophyll a-b binding protein of LHCII type 1 [K08912]
* 18784145: chlorophyll a-b binding protein 151, chloroplastic [K08913]
* 18779585: chlorophyll a-b binding protein 3, chloroplastic [K08914]
* 18787018: chlorophyll a-b binding protein CP29.3, chloroplastic [K08915]
* 109949776: chlorophyll a-b binding protein CP29.1, chloroplastic [K08915]
* 18768002: chlorophyll a-b binding protein CP26, chloroplastic [K08916]
* 18792611: chlorophyll a-b binding protein CP24 10A, chloroplastic [K08917]
* 18777437: chlorophyll a-b binding protein of LHCII type 1 [K14172]
